Methionine Metabolism in Cycloclasticus pugetii PS 1
Subsystem of EMBL GEMs Cycloclasticus pugetii PS 1, a genome-scale metabolic model of Cycloclasticus pugetii PS 1. It holds 11 reactions and 10 genes.
The model file names no subsystems; reactions are grouped by the subsystem or pathway that their identifiers have in BiGG, VMH, KEGG or MetaCyc, so a group may be only a fragment of its pathway.

- Acetyl-CoA + L-Homoserine <=> CoA + O Acetyl L homoserine in the cytosol. Homoserine O trans acetylase (EC 2.3.1.31), encoded by WP_015004856.1 and WP_015004857.1.
- Hydrogen sulfide + O Acetyl L homoserine => Acetate + H+ + L-Homocysteine in the cytosol. O acetylhomoserine  thiol  lyase (EC 2.5.1.49), no gene assigned.
- S-Adenosyl-L-homocysteine + H2O <=> Adenosine + L-Homocysteine in the cytosol. Adenosylhomocysteinase (EC 3.3.1.1), encoded by WP_020162741.1.
- 5-Methyltetrahydrofolate + L-Homocysteine => H+ + L-Methionine + 5,6,7,8-Tetrahydrofolate in the cytosol. Methionine synthase (EC 2.1.1.13), encoded by WP_020162600.1 or WP_026362594.1.
- ATP + H2O + L-Methionine => S-Adenosyl-L-methionine + Phosphate + Diphosphate in the cytosol. Methionine adenosyltransferase (EC 2.5.1.6), encoded by WP_015006962.1.
- S-Adenosyl-L-methionine + Cytosine <=> S-Adenosyl-L-homocysteine + H+ + 5-Methylcytosine in the cytosol. Cytosine 5 methyltransferase (EC 2.1.1.37), no gene assigned.
- Hydrogen peroxide + L-Methionine => H2O + L-Methionine Sulfoxide in the cytosol. Methionine oxidation (spontaneous), spontaneous (no gene).
- L-Methionine Sulfoxide + Reduced thioredoxin => H2O + L-Methionine + Oxidized thioredoxin in the cytosol. L-methionine-S-oxide reductase (EC 1.8.4.14), encoded by (WP_015005353.1 and WP_020161866.1) or (WP_015006665.1 and WP_020161866.1).
- Hydrogen peroxide + L-Methionine => H2O + L-methionine-R-sulfoxide in the cytosol. Methionine oxidation 2 (spontaneous), spontaneous (no gene).
- L-methionine-R-sulfoxide + Reduced thioredoxin => H2O + L-Methionine + Oxidized thioredoxin in the cytosol. L-methionine-R-sulfoxide reductase (EC 1.8.4.14), encoded by WP_020162746.1 or (WP_015005353.1 and WP_020162746.1) or (WP_015006665.1 and WP_020162746.1).
- 5-Methyltetrahydrofolate + L-Homocysteine => L-Methionine + 5,6,7,8-Tetrahydrofolate in the cytosol. METS (EC 2.1.1.13), encoded by WP_020162600.1 or WP_026362594.1.

Genes: WP_020162741.1, WP_015004856.1, WP_015004857.1, WP_015006962.1, WP_020162600.1, WP_026362594.1, WP_015005353.1, WP_020161866.1, WP_015006665.1, WP_020162746.1